AGORA2 Eubacterium eligens ATCC 27750: Pyrimidine catabolism
Organism: Eubacterium eligens ATCC 27750
11 reactions and 10 genes.

1. dCMP deaminase irreversible
   dCMP + Water + proton => dUMP + Ammonium  (cytosol)
   Genes: g.1895.peg.555

2. dCTP aminohydrolase (dUMP-forming)
   dCTP + 2 Water => dUMP + Ammonium + Diphosphate  (cytosol)
   Genes: g.1895.peg.2203

3. Deoxycytidine Deaminase, EC 3.5.4.5
   Deoxycytidine + Water + proton => Deoxyuridine + Ammonium  (cytosol)
   Genes: g.1895.peg.2203 or g.1895.peg.1983

4. NAD dependent dihydoorotic acid dehydrogenase
   (S)-dihydroorotate + Nicotinamide adenine dinucleotide => proton + Nicotinamide adenine dinucleotide - reduced + Orotate  (cytosol)
   Genes: 515620.4.491_10.peg or 515620.4.492_11.peg

5. DUTP Diphosphatase, EC 3.6.1.-, 3.6.1.23, 3.6.1.9
   dUTP + Water => dUMP + proton + Diphosphate  (cytosol)
   Genes: g.1895.peg.1288 or g.1895.peg.2045

6. P1,P4-Bis(5-nucleosyl)-tetraphosphate nucleotidohydrolase, EC 3.6.1.17
   Water + P1,P4-Bis(5-uridyl) tetraphosphate; UppppU <=> 2 proton + UMP + UTP  (cytosol)
   Genes: g.1895.peg.2183

7. 5, 6-Dihydrouracil:NAD+ Oxidoreductase, EC 1.3.1.1
   5,6-dihydrouracil + Nicotinamide adenine dinucleotide => proton + Nicotinamide adenine dinucleotide - reduced + uracil  (cytosol)
   Genes: g.1895.peg.2446

8. Pyrimidine-Nucleoside Phosphorylase (Uracil), EC 2.4.2.2, 2.4.2.3
   hydrogenphosphate + Uridine <=> alpha-D-Ribose 1-phosphate + uracil  (cytosol)
   Genes: g.1895.peg.777

9. pyrimidine-nucleoside phosphorylase (cytosine), EC 2.4.2.2
   cytosine + alpha-D-Ribose 1-phosphate => Cytidine + hydrogenphosphate  (cytosol)
   Genes: g.1895.peg.777

10. Cytidine Deaminase, EC 3.5.4.5
   Cytidine + Water + proton => Ammonium + Uridine  (cytosol)
   Genes: g.1895.peg.2203 or g.1895.peg.1983

11. 5, 6-Dihydrothymine:NAD+ Oxidoreductase, EC 1.3.1.1
   proton + Nicotinamide adenine dinucleotide - reduced + Thymine => 5,6-dihydrothymine + Nicotinamide adenine dinucleotide  (cytosol)
   Genes: g.1895.peg.2446

Genes: g.1895.peg.2203, g.1895.peg.1983, g.1895.peg.555, 515620.4.491_10.peg, 515620.4.492_11.peg, g.1895.peg.1288, g.1895.peg.2045, g.1895.peg.777, g.1895.peg.2183, g.1895.peg.2446